Organism: Drosophila melanogaster

Receptors in cell-cell communication lists:
- AstC-R1: listed by FlyPhoneDB2; other; moderate rank; prediction
- AstC-R2: listed by FlyPhoneDB2; other; moderate rank; prediction

Ligand: Irc